Pathway: Vitamin B6 metabolism - Blautia luti
KEGG pathway blui00750
Organism: Blautia luti (Prokaryotes > Bacteria > Clostridia > Blautia)
Derived from the reference map by orthology, which does not show that the pathway is active here.
Only part of this genome's gene assignments is listed here.
Class: Metabolism > Metabolism of cofactors and vitamins

[Reactions]
  2-Oxo-3-hydroxy-4-phosphobutanoate <=> O-Phospho-4-hydroxy-L-threonine. O-Phospho-4-hydroxy-L-threonine + 2-Oxoglutarate <=> 2-Oxo-3-hydroxy-4-phosphobutanoate + L-Glutamate (R05085, EC 2.6.1.52). Catalysed by phosphoserine aminotransferase: serC (Blut17040_20510).
  D-Ribose 5-phosphate + D-Glyceraldehyde 3-phosphate + L-Glutamine => Pyridoxal phosphate. D-Ribose 5-phosphate + D-Glyceraldehyde 3-phosphate + L-Glutamine <=> Pyridoxal phosphate + L-Glutamate + 3 H2O + Orthophosphate (R10089, EC 4.3.3.6). Catalysed by pyridoxal 5'-phosphate synthase pdxS subunit: pdxS (Blut17040_09930); pyridoxal 5'-phosphate synthase pdxT subunit: pdxT (Blut17040_09940).
  O-Phospho-4-hydroxy-L-threonine => 4-Hydroxy-L-threonine. O-Phospho-4-hydroxy-L-threonine + H2O <=> 4-Hydroxy-L-threonine + Orthophosphate (R05086, EC 4.2.3.1). Catalysed by threonine synthase: thrC (Blut17040_19500).
  Pyridoxal => Pyridoxal phosphate. ATP + Pyridoxal <=> ADP + Pyridoxal phosphate (R00174, EC 2.7.1.35). Catalysed by pyridoxine kinase: Blut17040_11580.
  Pyridoxine => Pyridoxine phosphate. ATP + Pyridoxine <=> ADP + Pyridoxine phosphate (R01909, EC 2.7.1.35). Catalysed by pyridoxine kinase: Blut17040_11580.
  Pyridoxamine => Pyridoxamine phosphate. ATP + Pyridoxamine <=> ADP + Pyridoxamine phosphate (R02493, EC 2.7.1.35). Catalysed by pyridoxine kinase: Blut17040_11580.

[Modules complete in this genome]
  Pyridoxal phosphate biosynthesis, R5P + glyceraldehyde-3P + glutamine => pyridoxal-P (M00916)
